A KEGG organism pathway
Organism: Saccharophagus degradans (Prokaryotes > Bacteria > other Gammaproteobacteria > Saccharophagus)
Genes are placed on KEGG's reference pathway by orthology. The organism may not use every step.

[Reaction sequence 1]
1. GDP-mannose => GDP-4-dehydro-6-deoxy-D-mannose. GDP-mannose <=> GDP-4-dehydro-6-deoxy-D-mannose + H2O (R00888, EC 4.2.1.47). Catalysed by GDPmannose 4,6-dehydratase: Sde_2117.
2. GDP-4-dehydro-6-deoxy-D-mannose => GDP-L-fucose. GDP-L-fucose + NADP+ <=> GDP-4-dehydro-6-deoxy-D-mannose + NADPH + H+ (R05692, EC 1.1.1.271). Catalysed by GDP-L-fucose synthase: Sde_2116.

[Reaction sequence 2 (genes listed for only part of it)]
1. D-Mannose => D-Mannose 6-phosphate. Reaction R01326. No gene is listed for this step.
2. D-Mannose 6-phosphate <=> D-Mannose 1-phosphate (R01818, EC 5.4.2.8). Catalysed by phosphomannomutase: Sde_1001; phosphomannomutase / phosphoglucomutase: Sde_3676.
3. D-Mannose 1-phosphate => GDP-mannose. GTP + D-Mannose 1-phosphate <=> Diphosphate + GDP-mannose (R00885, EC 2.7.7.13). Catalysed by mannose-1-phosphate guanylyltransferase: Sde_2134.

[Further reactions]
- D-Fructose => D-Fructose 6-phosphate. ATP + D-Fructose <=> ADP + D-Fructose 6-phosphate (R00760, EC 2.7.1.4). Catalysed by fructokinase: Sde_2639, Sde_3962.
- D-Fructose 6-phosphate => D-Fructose 1,6-bisphosphate. ATP + D-Fructose 6-phosphate <=> ADP + D-Fructose 1,6-bisphosphate (R00756, EC 2.7.1.11). Catalysed by ATP-dependent phosphofructokinase / diphosphate-dependent phosphofructokinase: Sde_0935.
- D-Fructose 1,6-bisphosphate => D-Fructose 6-phosphate. D-Fructose 1,6-bisphosphate + H2O <=> D-Fructose 6-phosphate + Orthophosphate (R00762, EC 3.1.3.11). Catalysed by fructose-1,6-bisphosphatase I: Sde_1278; fructose-1,6-bisphosphatase III: Sde_3278.
- D-Fructose 6-phosphate <=> D-Fructose 1,6-bisphosphate. Diphosphate + D-Fructose 6-phosphate <=> Orthophosphate + D-Fructose 1,6-bisphosphate (R00764, EC 2.7.1.90). Catalysed by ATP-dependent phosphofructokinase / diphosphate-dependent phosphofructokinase: Sde_0935.
- D-Fructose 1,6-bisphosphate <=> D-Glyceraldehyde 3-phosphate. D-Fructose 1,6-bisphosphate <=> Glycerone phosphate + D-Glyceraldehyde 3-phosphate (R01068, EC 4.1.2.13). Catalysed by fructose-bisphosphate aldolase, class II: Sde_1277, Sde_3279.
- D-Glyceraldehyde 3-phosphate <=> Glycerone phosphate (R01015, EC 5.3.1.1). Catalysed by triosephosphate isomerase (TIM): Sde_3277, Sde_0693, Sde_2717.
- D-Fructose 1-phosphate <=> Glycerone phosphate + D-Glyceraldehyde (R02568, EC 4.1.2.13). Catalysed by fructose-bisphosphate aldolase, class II: Sde_1277, Sde_3279.
- (Alginate)n <=> Oligouronide with 4-deoxy-alpha-L-erythro-hex-4-enopyranuronosyl group (R03706, EC 4.2.2.3). Catalysed by poly(beta-D-mannuronate) lyase: ply6E (Sde_3285), ply6D (Sde_3274), ply6C (Sde_3275), ply6F (Sde_0034).
- 1,4-beta-D-Mannan => D-Mannose. 1,4-beta-D-Mannan + (n-1) H2O <=> n D-Mannose (R01332, EC 3.2.1.78). Catalysed by mannan endo-1,4-beta-mannosidase: man26A (Sde_3691), man5N (Sde_0064), man5O (Sde_0656), man5Q (Sde_2541); mannan endo-1,4-beta-mannosidase: man5P (Sde_0509).
- 2-(alpha-D-Mannosyl)-3-phosphoglycerate => 2-O-(alpha-D-Mannosyl)-D-glycerate. 2-(alpha-D-Mannosyl)-3-phosphoglycerate + H2O <=> 2-O-(alpha-D-Mannosyl)-D-glycerate + Orthophosphate (R05790, EC 3.1.3.70). Catalysed by mannosyl-3-phosphoglycerate phosphatase: Sde_3208.
- alpha-D-Glucose <=> D-Fructose (R00878, EC 5.3.1.5). Catalysed by xylose isomerase: Sde_2504.
- D-Allose 6-phosphate <=> D-Allulose 6-phosphate (R09030, EC 5.3.1.6). Catalysed by ribose 5-phosphate isomerase B: Sde_0612.

The pathway described above: Fructose and mannose metabolism - Saccharophagus degradans
KEGG pathway sde00051
Class: Metabolism > Carbohydrate metabolism

[Modules complete in this genome]
- GDP-L-Fuc biosynthesis, GDP-Man => GDP-L-Fuc (M01016)
